Fatty acid beta-oxidation in Brevibacterium casei

Class: Lipid metabolism. Proteins placed by automatic annotation (unreviewed entries).

Member: 3-hydroxyacyl-CoA dehydrogenase (EC 1.1.1.35). Genes: I6H47_07535 (A0A7T4DKA2)
  a (3S)-3-hydroxyacyl-CoA + NAD(+) = a 3-oxoacyl-CoA + NADH + H(+) [RHEA:22432]
